L-proline degradation into L-glutamate in Sciurus vulgaris

Class: Amino-acid degradation. Proteins placed by automatic annotation (unreviewed entries).

Sub-pathway: L-glutamate from L-proline
Step 2 of 2: L-glutamate gamma-semialdehyde dehydrogenase (EC 1.2.1.88). Genes: ALDH4A1 (A0A8D2AI30)
  L-glutamate 5-semialdehyde + NAD(+) + H2O = L-glutamate + NADH + 2 H(+) [RHEA:30235]
